AMP biosynthesis via de novo pathway in Cellulomonas soli

Class: Purine metabolism. Proteins placed by automatic annotation (unreviewed entries).

Sub-pathway: AMP from IMP
Step 1 of 2: adenylosuccinate synthase (EC 6.3.4.4). Genes: purA (CSO01_14950, A0A512PC44)
  IMP + L-aspartate + GTP = N(6)-(1,2-dicarboxyethyl)-AMP + GDP + phosphate + 2 H(+) [RHEA:15753]
